Organism: Lotus japonicus
Source: MapMan bin assignment (MapMan store resource 543)

Genes assigned to this bin (3):
- lotjagi1g1v0508600
- lotjagi2g1v0404800
- lotjagi5g1v0329400

MapMan bin: Multi-process regulation > phosphatidylinositol and inositol phosphate system > degradation > phosphoinositide 3-phosphatase (PTEN)
Identifier: 27.6.2.4
Parent bin: Multi-process regulation > phosphatidylinositol and inositol phosphate system > degradation
